# Spinocerebellar ataxia - Orcinus orca (killer whale)
KEGG pathway oor05017
Organism: Orcinus orca (killer whale) (Eukaryotes > Animals > Mammals > Artiodactyla)
The steps and any description are KEGG's general ones. This genome's genes are matched to them by orthology.
Class: Human Diseases > Neurodegenerative disease

The autosomal dominant spinocerebellar ataxias (SCAs) are a group of progressive neurodegenerative diseases characterised by loss of balance and motor coordination due to the primary dysfunction of the cerebellum. Compelling evidence points to major aetiological roles for transcriptional dysregulation, protein aggregation and clearance, autophagy, the ubiquitin-proteasome system, alterations of calcium homeostasis, mitochondria defects, toxic RNA gain-of-function mechanisms and eventual cell death with apoptotic features of neurons during SCA disease progression.

## Interactions and regulation (reference wiring, genes placed by orthology)
* L-Glutamate activates GRM1 and GRIA1/GRIA2/GRIA3.
* GRM1 activates 101279781 [GNAQ].
* 101279781 [GNAQ] activates PLCB1 group (PLCB1, PLCB4, PLCB3, PLCB2).
* PLCB1 group activates Diacylglycerol and D-myo-Inositol 1,4,5-trisphosphate.
* D-myo-Inositol 1,4,5-trisphosphate activates ITPR1/ITPR2/ITPR3.
* Diacylglycerol activates PRKCA/PRKCB/PRKCG.
* PRKCA/PRKCB/PRKCG has lost its interaction with TRPC3.
* Calcium cation activates RYR1.
* ATXN2L/ATXN2/ATXN3 activates ITPR1/ITPR2/ITPR3.
* PDYN activates GRIN1 group (GRIN1, GRIN2A, GRIN2B, GRIN2C, GRIN2D, GRIN3A, GRIN3B).
* OMA1 activates OPA1.
* PRKCA/PRKCB/PRKCG inhibits TRPC3.
* SPTBN2 inhibits GRM1.
* ATXN3 indirectly inhibits the complex of PSMA6 group (PSMA6, PSMA2, PSMA4, PSMA8, PSMA7, PSMA5, PSMA1, PSMA3, PSMB6, PSMB7, PSMB3, PSMB2, PSMB5, PSMB1, PSMB4) + PSMC2 group (PSMC2, PSMC1, PSMC4, PSMC6, PSMC3, PSMC5, PSMD2, PSMD1, PSMD3, PSMD9, PSMD12, PSMD11, PSMD6, PSMD7, PSMD13, PSMD4, PSMD14, PSMD8, SEM1, 101290377 [PSMC2], 117198154 [SHFM1]).
* The complex of ERN1 + TRAF2 activates MAP3K5.
* MAP3K5 activates MAPK10/MAPK8/MAPK9.
* ATXN1L/ATXN1 inhibits KAT5.
* The complex of KAT5 + RORA has lost its interaction with ITPR1, ATP2A2/ATP2A1/ATP2A3, TRPC3, SLC1A6 and GRM1.
* AMBRA1 activates BECN2/BECN1 by phosphorylation.
* ATXN3 has lost its interaction with BECN2/BECN1.
* PUM1/PUM2 has lost its interaction with ATXN1L/ATXN1.
* MTOR inhibits ULK1/ULK2 by phosphorylation.
* PIK3C3 activates 1-Phosphatidyl-1D-myo-inositol 3-phosphate.
* 1-Phosphatidyl-1D-myo-inositol 3-phosphate activates WIPI2/WIPI1.
* ATG2B/ATG2A binds WIPI2/WIPI1.
* TBP group (TBP, TBPL1, TBPL2, 101288380 [TBP]) has lost its interaction with XBP1 and MYOD1.
* TBP group inhibits RBPJL/101273691 [RBPSUH], SP1, GTF2B and NFYA.
* RELN activates VLDLR.
* VLDLR binds DAB1.
* DAB1 activates PIK3CA group (PIK3CA, PIK3CD, PIK3CB, PIK3R3, PIK3R2, PIK3R1).
* PIK3CA group activates AKT2/AKT1/AKT3.

## Genes
* PIK3C3 (101273072): phosphatidylinositol 3-kinase catalytic subunit type 3 isoform X2 [K00914; EC 2.7.1.137]
* PIK3CA (101278075): phosphatidylinositol 4,5-bisphosphate 3-kinase catalytic subunit alpha isoform [K00922; EC 2.7.1.153]
* PIK3CD (101278974): phosphatidylinositol 4,5-bisphosphate 3-kinase catalytic subunit delta isoform isoform X2 [K00922; EC 2.7.1.153]
* PIK3CB (101283011): phosphatidylinositol 4,5-bisphosphate 3-kinase catalytic subunit beta isoform isoform X1 [K00922; EC 2.7.1.153]
* PIK3R3 (101277568): phosphatidylinositol 3-kinase regulatory subunit gamma isoform X1 [K02649]
* PIK3R2 (101281352): phosphatidylinositol 3-kinase regulatory subunit beta isoform X2 [K02649]
* PIK3R1 (101285437): phosphatidylinositol 3-kinase regulatory subunit alpha isoform X1 [K02649]
* PRKCA (101276350): protein kinase C alpha type [K02677; EC 2.7.11.13]
* PSMA1 (101271046): proteasome subunit alpha type-1 [K02725; EC 3.4.25.1]
* PSMA2 (101272302): proteasome subunit alpha type-2 isoform X1 [K02726; EC 3.4.25.1]
* PSMA3 (101269411): proteasome subunit alpha type-3 [K02727; EC 3.4.25.1]
* PSMA4 (101276738): proteasome subunit alpha type-4 isoform X1 [K02728; EC 3.4.25.1]
* PSMA5 (101275300): proteasome subunit alpha type-5 isoform X1 [K02729; EC 3.4.25.1]
* PSMA6 (101289069): proteasome subunit alpha type-6 isoform X1 [K02730; EC 3.4.25.1]
* PSMA8 (101271434): proteasome subunit alpha-type 8 [K02731; EC 3.4.25.1]
* PSMA7 (101289439): proteasome subunit alpha type-7 [K02731; EC 3.4.25.1]
* PSMB1 (101270235): proteasome subunit beta type-1 [K02732; EC 3.4.25.1]
* PSMB2 (101280817): proteasome subunit beta type-2 [K02734; EC 3.4.25.1]
* PSMB3 (101276891): proteasome subunit beta type-3 [K02735; EC 3.4.25.1]
* PSMB4 (101279448): proteasome subunit beta type-4 [K02736; EC 3.4.25.1]
* PSMB5 (101282028): proteasome subunit beta type-5 isoform X1 [K02737; EC 3.4.25.1]
* PSMB6 (101284646): proteasome subunit beta type-6 [K02738; EC 3.4.25.1]
* PSMB7 (101271178): proteasome subunit beta type-7 [K02739; EC 3.4.25.1]
* PSMD2 (101273655): 26S proteasome non-ATPase regulatory subunit 2 [K03028]
* PSMD4 (101277171): 26S proteasome non-ATPase regulatory subunit 4 isoform X2 [K03029]
* PSMD14 (101275060): 26S proteasome non-ATPase regulatory subunit 14 isoform X1 [K03030]
* PSMD8 (101276816): 26S proteasome non-ATPase regulatory subunit 8 [K03031]
* PSMD1 (101285485): 26S proteasome non-ATPase regulatory subunit 1 isoform X1 [K03032]
* PSMD3 (101286324): 26S proteasome non-ATPase regulatory subunit 3 isoform X2 [K03033]
* PSMD12 (101284178): 26S proteasome non-ATPase regulatory subunit 12 [K03035]
* PSMD11 (101288044): 26S proteasome non-ATPase regulatory subunit 11 [K03036]
* PSMD6 (101272672): 26S proteasome non-ATPase regulatory subunit 6 isoform X1 [K03037]
* PSMD7 (101271432): 26S proteasome non-ATPase regulatory subunit 7 [K03038]
* PSMD13 (101288168): 26S proteasome non-ATPase regulatory subunit 13 [K03039]
* PSMC2 (101287767): 26S proteasome regulatory subunit 7 [K03061]
* 101290377: 26S proteasome regulatory subunit 7-like [K03061]
* PSMC1 (101285119): 26S proteasome regulatory subunit 4 [K03062]
* PSMC4 (101273535): 26S proteasome regulatory subunit 6B isoform X2 [K03063]
* PSMC6 (101281278): 26S proteasome regulatory subunit 10B isoform X1 [K03064]
* PSMC3 (101274076): 26S proteasome regulatory subunit 6A isoform X1 [K03065]
* PSMC5 (101290309): 26S proteasome regulatory subunit 8 isoform X1 [K03066]
* TBP (101269987): TATA-box-binding protein [K03120]
* TBPL1 (101282027): TATA box-binding protein-like 1 [K03120]
* TBPL2 (101285029): TATA box-binding protein-like 2 [K03120]
* 101288380: LOW QUALITY PROTEIN: TATA-box-binding protein-like [K03120]
* GTF2B (101286069): transcription initiation factor IIB [K03124]
* TRAF2 (101281303): TNF receptor-associated factor 2 [K03173; EC 2.3.2.27]
* CACNA1A (101275783): voltage-dependent P/Q-type calcium channel subunit alpha-1A isoform X1 [K04344]
* MAP3K5 (101277232): mitogen-activated protein kinase kinase kinase 5 isoform X1 [K04426; EC 2.7.11.25]
* MAPK10 (101277656): mitogen-activated protein kinase 10 isoform X4 [K04440; EC 2.7.11.24]
* MAPK8 (101281228): mitogen-activated protein kinase 8 isoform X2 [K04440; EC 2.7.11.24]
* MAPK9 (101287701): mitogen-activated protein kinase 9 isoform X5 [K04440; EC 2.7.11.24]
* AKT2 (101272095): RAC-beta serine/threonine-protein kinase isoform X1 [K04456; EC 2.7.11.1]
* AKT1 (101273316): RAC-alpha serine/threonine-protein kinase isoform X2 [K04456; EC 2.7.11.1]
* AKT3 (101288103): RAC-gamma serine/threonine-protein kinase isoform X2 [K04456; EC 2.7.11.1]
* GRM1 (101286756): metabotropic glutamate receptor 1 isoform X1 [K04603]
* 101279781: guanine nucleotide-binding protein G(q) subunit alpha [K04634]
* SP1 (101284508): transcription factor Sp1 isoform X1 [K04684]
* KCNC3 (101288117): potassium voltage-gated channel Shaw-related subfamily C member 3 [K04889]
* KCND3 (101288094): potassium voltage-gated channel Shal-related subfamily D member 3 [K04893]
* ITPR1 (101282737): inositol 1,4,5-trisphosphate receptor type 1 isoform X2 [K04958]
* ITPR2 (101281155): inositol 1,4,5-trisphosphate receptor type 2 isoform X1 [K04959]
* ITPR3 (101280894): inositol 1,4,5-trisphosphate receptor type 3 isoform X1 [K04960]
* RYR1 (101283632): ryanodine receptor 1 isoform X1 [K04961]
* TRPC3 (101273749): short transient receptor potential channel 3 isoform X1 [K04966]
* GRIA1 (101289103): glutamate receptor 1 isoform X1 [K05197]
* GRIA2 (101277565): glutamate receptor 2 isoform X4 [K05198]
* GRIA3 (101289535): glutamate receptor 3 isoform X2 [K05199]
* GRIN1 (101278622): glutamate receptor ionotropic, NMDA 1 isoform X4 [K05208]
* GRIN2A (101270526): glutamate receptor ionotropic, NMDA 2A [K05209]
* GRIN2B (101285554): glutamate receptor ionotropic, NMDA 2B [K05210]
* GRIN2C (101286467): glutamate receptor ionotropic, NMDA 2C isoform X4 [K05211]
* GRIN2D (101270626): glutamate receptor ionotropic, NMDA 2D [K05212]
* GRIN3A (101271675): glutamate receptor ionotropic, NMDA 3A [K05213]
* GRIN3B (101271001): LOW QUALITY PROTEIN: glutamate receptor ionotropic, NMDA 3B [K05214]
* SLC1A6 (101279410): excitatory amino acid transporter 4 [K05617]
* ATP2A2 (101283250): sarcoplasmic/endoplasmic reticulum calcium ATPase 2 isoform X1 [K05853; EC 7.2.2.10]
* ATP2A1 (101283653): sarcoplasmic/endoplasmic reticulum calcium ATPase 1 [K05853; EC 7.2.2.10]
* ATP2A3 (101284310): sarcoplasmic/endoplasmic reticulum calcium ATPase 3 isoform X1 [K05853; EC 7.2.2.10]
* PLCB1 (101270548): 1-phosphatidylinositol 4,5-bisphosphate phosphodiesterase beta-1 isoform X1 [K05858; EC 3.1.4.11]
* PLCB4 (101270961): 1-phosphatidylinositol 4,5-bisphosphate phosphodiesterase beta-4 isoform X1 [K05858; EC 3.1.4.11]
* PLCB3 (101274558): 1-phosphatidylinositol 4,5-bisphosphate phosphodiesterase beta-3 isoform X1 [K05858; EC 3.1.4.11]
* PLCB2 (101281417): 1-phosphatidylinositol 4,5-bisphosphate phosphodiesterase beta-2 isoform X9 [K05858; EC 3.1.4.11]
* VDAC1 (101289999): voltage-dependent anion-selective channel protein 1 isoform X1 [K05862]
* SLC25A5 (101275776): ADP/ATP translocase 2 [K05863]
* SLC25A31 (101278211): ADP/ATP translocase 4 [K05863]
* SLC25A6 (101279540): ADP/ATP translocase 3 [K05863]
* SLC25A4 (101288695): ADP/ATP translocase 1 [K05863]
* RBPJL (101271678): recombining binding protein suppressor of hairless-like protein [K06053]
* 101273691: recombining binding protein suppressor of hairless isoform X3 [K06053]
* RELN (101286755): reelin [K06249; EC 3.4.21.-]
* PSMD9 (101278004): 26S proteasome non-ATPase regulatory subunit 9 isoform X1 [K06693]
* MTOR (101284249): serine/threonine-protein kinase mTOR isoform X1 [K07203; EC 2.7.11.1]
* NFYA (101278637): nuclear transcription factor Y subunit alpha isoform X1 [K08064]
* ULK2 (101285840): serine/threonine-protein kinase ULK2 isoform X2 [K08269; EC 2.7.11.1]
* ATG13 (101288098): autophagy-related protein 13 isoform X4 [K08331]
* PIK3R4 (101282029): phosphoinositide 3-kinase regulatory subunit 4 [K08333; EC 2.7.11.1]
* BECN2 (101278206): beclin-2 [K08334]
* BECN1 (101287436): beclin-1 isoform X3 [K08334]
* RORA (101280408): nuclear receptor ROR-alpha isoform X1 [K08532]
* 101272869: cytochrome c [K08738]
* 101275631: cytochrome c [K08738]
* 101283052: cytochrome c [K08738]
* 105747703: cytochrome c [K08738]
* 105747906: cytochrome c [K08738]
* 117203203: cytochrome c [K08738]
* ERN1 (101288419): serine/threonine-protein kinase/endoribonuclease IRE1 isoform X1 [K08852; EC 2.7.11.1, 3.1.26.-]
* 101269332: LOW QUALITY PROTEIN: AFG3-like protein 1 [K08956; EC 3.4.24.-]
* AFG3L2 (101277933): AFG3-like protein 2 isoform X1 [K08956; EC 3.4.24.-]
* XBP1 (101288279): LOW QUALITY PROTEIN: X-box-binding protein 1 [K09027]
* MYOD1 (101272733): myoblast determination protein 1 [K09064]
* PPIF (101270048): peptidyl-prolyl cis-trans isomerase F, mitochondrial isoform X1 [K09565; EC 5.2.1.8]
* SEM1 (105747790): 26S proteasome complex subunit SEM1 isoform X1 [K10881]
* 117198154: 26S proteasome complex subunit SEM1 [K10881]
* KAT5 (101271074): histone acetyltransferase KAT5 isoform X1 [K11304; EC 2.3.1.48]
* ATXN3 (101289514): ataxin-3 isoform X3 [K11863; EC 3.4.22.-]
* NOP56 (101273689): nucleolar protein 56 [K14564]
* VDAC2 (101276520): voltage-dependent anion-selective channel protein 2 isoform X3 [K15040]
* VDAC3 (101286422): voltage-dependent anion-selective channel protein 3 isoform X1 [K15041]
* PDYN (101280400): proenkephalin-B [K15840]
* OPA1 (101285728): dynamin-like 120 kDa protein, mitochondrial isoform X1 [K17079; EC 3.6.5.5]
* RB1CC1 (101284338): RB1-inducible coiled-coil protein 1 isoform X1 [K17589]
* TWNK (101284488): twinkle mtDNA helicase [K17680; EC 5.6.2.3]
* ATG14 (101273974): beclin 1-associated autophagy-related key regulator isoform X1 [K17889]
* ATG2B (101277378): autophagy-related protein 2 homolog B isoform X2 [K17906]
* ATG2A (101281629): autophagy-related protein 2 homolog A isoform X3 [K17906]
* WIPI2 (101278800): WD repeat domain phosphoinositide-interacting protein 2 isoform X3 [K17908]
* WIPI1 (101279066): WD repeat domain phosphoinositide-interacting protein 1 isoform X1 [K17908]
* PUM1 (101279372): pumilio RNA-binding family [K17943]
* PUM2 (101282237): pumilio RNA-binding family [K17943]
* AMBRA1 (101287189): activating molecule in BECN1-regulated autophagy protein 1 isoform X2 [K17985]
* ATXN10 (101282592): ataxin-10 [K19323]
* BEAN1 (101277716): protein BEAN1 [K19324]
* PRKCB (101277002): protein kinase C beta type isoform X1 [K19662; EC 2.7.11.13]
* PRKCG (101276418): protein kinase C gamma type isoform X1 [K19663; EC 2.7.11.13]
* ATG101 (101273125): autophagy-related protein 101 [K19730]
* VLDLR (101289549): very low-density lipoprotein receptor isoform X3 [K20053]
* DAB1 (101272866): disabled homolog 1 isoform X1 [K20054]
* CIC (101282977): protein capicua homolog isoform X7 [K20225]
* MCU (101270140): calcium uniporter protein, mitochondrial isoform X3 [K20858]
* NRBF2 (101274619): nuclear receptor-binding factor 2 isoform X1 [K21246]
* 101277227: nuclear receptor-binding factor 2-like [K21246]
* ULK1 (101281996): serine/threonine-protein kinase ULK1 isoform X1 [K21357; EC 2.7.11.1]
* OMA1 (101289650): metalloendopeptidase OMA1, mitochondrial isoform X1 [K23010; EC 3.4.24.-]
* ATXN1L (101274433): ataxin-1-like [K23616]
* ATXN1 (101284756): ataxin-1 isoform X1 [K23616]
* ATXN2L (101285683): ataxin-2-like protein isoform X11 [K23625]
* ATXN2 (101288164): ataxin-2 isoform X5 [K23625]
* FGF14 (101284334): fibroblast growth factor 14 isoform X2 [K23920]
* SPTBN2 (101281021): spectrin beta, non-erythrocytic 2 [K23932]
